Pyruvate metabolism in unclassified Catabacter (metagenomic species pangenome msp_0613)
Subsystem of Gut microbiome atlas model msp_0613, a genome-scale metabolic model of unclassified Catabacter (metagenomic species pangenome msp_0613). It holds 13 reactions.
The model file names no subsystems; reactions are grouped by the subsystem or pathway that their identifiers have in BiGG, VMH, KEGG or MetaCyc, so a group may be only a fragment of its pathway.

1. (S)-Malate:NADP+ oxidoreductase(oxaloacetate-decarboxylating) (rxn00159), EC 1.1.1.38, 1.1.1.39, 1.1.1.40, 4.1.1.3
   NAD + L-Malate <=> NADH + CO2 + Pyruvate  (cytosol)

2. ATP:pyruvate,water phosphotransferase (rxn00147), EC 2.7.9.2
   H2O + ATP + Pyruvate => Phosphate + AMP + Phosphoenolpyruvate + H+  (cytosol)

3. ATP:pyruvate,orthophosphate phosphotransferase (rxn00151), EC 2.7.9.1
   PPi + AMP + Phosphoenolpyruvate => ATP + Phosphate + Pyruvate + H+  (cytosol)

4. Acetyl-CoA:formate C-acetyltransferase (rxn00157), EC 2.3.1.54
   CoA + Pyruvate => Acetyl-CoA + Formate  (cytosol)

5. (S)-Malate:NADP+ oxidoreductase(oxaloacetate-decarboxylating) (rxn00161), EC 1.1.1.38, 1.1.1.39, 1.1.1.40, 4.1.1.3
   NADP + L-Malate <=> NADPH + CO2 + Pyruvate  (cytosol)

6. (R)-Lactate:NAD+ oxidoreductase (rxn00500), EC 1.1.1.28
   NADH + Pyruvate + H+ => NAD + D-Lactate  (cytosol)

7. NTP:pyruvate O2-phosphotransferase (rxn01667), EC 2.7.1.40
   Phosphoenolpyruvate + NDP => Pyruvate + NTP  (cytosol)

8. Oxaloacetate carboxy-lyase (rxn00162), EC 4.1.1.3
   Oxaloacetate + H+ => CO2 + Pyruvate  (cytosol)

9. Acetyl adenylate:CoA ligase (AMP-forming) (rxn00176), EC 6.2.1.1
   CoA + Acetyl adenylate => AMP + Acetyl-CoA  (cytosol)

10. Acetate:CoA ligase (AMP-forming) (rxn00226), EC 6.2.1.1
   PPi + Acetyl adenylate => ATP + Acetate + H+  (cytosol)

11. S-(2-Hydroxyacyl)glutathione hydrolase (rxn01274), EC 3.1.2.6
   H2O + (R)-S-Lactoylglutathione => GSH + H+ + D-Lactate  (cytosol)

12. (R)-S-Lactoylglutathione methylglyoxal-lyase (isomerizing) (rxn01834), EC 4.4.1.5
   (R)-S-Lactoylglutathione => GSH + 2-Oxopropanal  (cytosol)

13. (R)-Lactaldehyde:NAD+ oxidoreductase (rxn01831), EC 1.1.1.78, 1.1.1.79, 1.1.1.21
   NADH + H+ + 2-Oxopropanal => NAD + D-Lactaldehyde  (cytosol)